Fatty acid beta-oxidation in Christiangramia fulva

Class: Lipid metabolism. Proteins placed by automatic annotation (unreviewed entries).

Member: 3-hydroxyacyl-CoA dehydrogenase (EC 1.1.1.35). Genes: C7S20_16250 (A0A2R3Z912)
  a (3S)-3-hydroxyacyl-CoA + NAD(+) = a 3-oxoacyl-CoA + NADH + H(+) [RHEA:22432]
